One subsystem of EMBL GEMs Actinomyces ruminicola KPR 7B, a genome-scale metabolic model of Actinomyces ruminicola KPR 7B: 4 reactions and 3 genes.
The model file names no subsystems; reactions are grouped by the subsystem or pathway that their identifiers have in BiGG, VMH, KEGG or MetaCyc, so a group may be only a fragment of its pathway.

1. Malic enzyme (NAD), EC 1.1.1.39
   L-Malate + NAD+ -> CO2 + NADH + Pyruvate  (cytosol)
   Genes: WP_092537980.1

2. Malic enzyme (NADP), EC 1.1.1.40
   L-Malate + NADP+ -> CO2 + NADPH + Pyruvate  (cytosol)
   Genes: WP_092537980.1

3. Inorganic diphosphatase, EC 3.6.1.1
   H2O + Diphosphate -> H+ + 2 Phosphate  (cytosol)
   Genes: WP_092606657.1

4. Phosphoenolpyruvate carboxykinase, EC 4.1.1.49
   ATP + Oxaloacetate -> ADP + CO2 + Phosphoenolpyruvate  (cytosol)
   Genes: WP_092606868.1

Genes: WP_092537980.1, WP_092606657.1, WP_092606868.1

Subsystem: Anaplerotic Reactions